Fatty acid degradation - Siccibacter colletis
KEGG pathway scol00071
Organism: Siccibacter colletis (Prokaryotes > Bacteria > Enterobacteria > Siccibacter)
Derived from the reference map by orthology, which does not show that the pathway is active here.
Class: Metabolism > Lipid metabolism

beta-Oxidation (module M00087, complete in this genome):
Step 1: Palmitoyl-CoA => trans-Hexadec-2-enoyl-CoA. Palmitoyl-CoA + FAD <=> trans-Hexadec-2-enoyl-CoA + FADH2 (R01279, EC 1.3.99.-). Catalysed by acyl-CoA dehydrogenase: fadE (KFZ77_04100).
Step 2: trans-Hexadec-2-enoyl-CoA <=> (S)-3-Hydroxyhexadecanoyl-CoA. (S)-3-Hydroxyhexadecanoyl-CoA <=> trans-Hexadec-2-enoyl-CoA + H2O (R04738, EC 4.2.1.17). Catalysed by 3-hydroxyacyl-CoA dehydrogenase / enoyl-CoA hydratase / 3-hydroxybutyryl-CoA epimerase: fadJ (KFZ77_13790); 3-hydroxyacyl-CoA dehydrogenase / enoyl-CoA hydratase / 3-hydroxybutyryl-CoA epimerase / enoyl-CoA isomerase: fadB (KFZ77_18750).
Step 3: (S)-3-Hydroxyhexadecanoyl-CoA <=> 3-Oxopalmitoyl-CoA. (S)-3-Hydroxyhexadecanoyl-CoA + NAD+ <=> 3-Oxopalmitoyl-CoA + NADH + H+ (R04737, EC 1.1.1.35). Catalysed by 3-hydroxyacyl-CoA dehydrogenase / enoyl-CoA hydratase / 3-hydroxybutyryl-CoA epimerase: fadJ; 3-hydroxyacyl-CoA dehydrogenase / enoyl-CoA hydratase / 3-hydroxybutyryl-CoA epimerase / enoyl-CoA isomerase: fadB.
Step 4: 3-Oxopalmitoyl-CoA <=> Tetradecanoyl-CoA + Acetyl-CoA. Tetradecanoyl-CoA + Acetyl-CoA <=> CoA + 3-Oxopalmitoyl-CoA (R03991, EC 2.3.1.16). Catalysed by acetyl-CoA acyltransferase: fadI (KFZ77_13795), fadA (KFZ77_18755).
Step 5: Tetradecanoyl-CoA => trans-Tetradec-2-enoyl-CoA. Tetradecanoyl-CoA + FAD <=> trans-Tetradec-2-enoyl-CoA + FADH2 (R03990, EC 1.3.99.-). Catalysed by acyl-CoA dehydrogenase: fadE.
Step 6: trans-Tetradec-2-enoyl-CoA <=> (S)-3-Hydroxytetradecanoyl-CoA. (S)-3-Hydroxytetradecanoyl-CoA <=> trans-Tetradec-2-enoyl-CoA + H2O (R04740, EC 4.2.1.17). Catalysed by 3-hydroxyacyl-CoA dehydrogenase / enoyl-CoA hydratase / 3-hydroxybutyryl-CoA epimerase: fadJ; 3-hydroxyacyl-CoA dehydrogenase / enoyl-CoA hydratase / 3-hydroxybutyryl-CoA epimerase / enoyl-CoA isomerase: fadB.
Step 7: (S)-3-Hydroxytetradecanoyl-CoA <=> 3-Oxotetradecanoyl-CoA. (S)-3-Hydroxytetradecanoyl-CoA + NAD+ <=> 3-Oxotetradecanoyl-CoA + NADH (R04739, EC 1.1.1.35). Catalysed by 3-hydroxyacyl-CoA dehydrogenase / enoyl-CoA hydratase / 3-hydroxybutyryl-CoA epimerase: fadJ; 3-hydroxyacyl-CoA dehydrogenase / enoyl-CoA hydratase / 3-hydroxybutyryl-CoA epimerase / enoyl-CoA isomerase: fadB.
Step 8: 3-Oxotetradecanoyl-CoA <=> Lauroyl-CoA + Acetyl-CoA. Lauroyl-CoA + Acetyl-CoA <=> CoA + 3-Oxotetradecanoyl-CoA (R03858, EC 2.3.1.16). Catalysed by acetyl-CoA acyltransferase: fadI, fadA.
Step 9: Lauroyl-CoA => 2-trans-Dodecenoyl-CoA. Lauroyl-CoA + FAD <=> 2-trans-Dodecenoyl-CoA + FADH2 (R03857, EC 1.3.99.-). Catalysed by acyl-CoA dehydrogenase: fadE.
Step 10: 2-trans-Dodecenoyl-CoA <=> (S)-3-Hydroxydodecanoyl-CoA. (S)-3-Hydroxydodecanoyl-CoA <=> 2-trans-Dodecenoyl-CoA + H2O (R04170, EC 4.2.1.17). Catalysed by 3-hydroxyacyl-CoA dehydrogenase / enoyl-CoA hydratase / 3-hydroxybutyryl-CoA epimerase: fadJ; 3-hydroxyacyl-CoA dehydrogenase / enoyl-CoA hydratase / 3-hydroxybutyryl-CoA epimerase / enoyl-CoA isomerase: fadB.
Step 11: (S)-3-Hydroxydodecanoyl-CoA <=> 3-Oxododecanoyl-CoA. (S)-3-Hydroxydodecanoyl-CoA + NAD+ <=> 3-Oxododecanoyl-CoA + NADH + H+ (R04741, EC 1.1.1.35). Catalysed by 3-hydroxyacyl-CoA dehydrogenase / enoyl-CoA hydratase / 3-hydroxybutyryl-CoA epimerase: fadJ; 3-hydroxyacyl-CoA dehydrogenase / enoyl-CoA hydratase / 3-hydroxybutyryl-CoA epimerase / enoyl-CoA isomerase: fadB.
Step 12: 3-Oxododecanoyl-CoA <=> Decanoyl-CoA + Acetyl-CoA. Decanoyl-CoA + Acetyl-CoA <=> CoA + 3-Oxododecanoyl-CoA (R04742, EC 2.3.1.16). Catalysed by acetyl-CoA acyltransferase: fadI, fadA.
Step 13: Decanoyl-CoA => trans-Dec-2-enoyl-CoA. Decanoyl-CoA + FAD <=> trans-Dec-2-enoyl-CoA + FADH2 (R04754, EC 1.3.99.-). Catalysed by acyl-CoA dehydrogenase: fadE.
Step 14: trans-Dec-2-enoyl-CoA <=> (S)-Hydroxydecanoyl-CoA. (S)-Hydroxydecanoyl-CoA <=> trans-Dec-2-enoyl-CoA + H2O (R04744, EC 4.2.1.17). Catalysed by 3-hydroxyacyl-CoA dehydrogenase / enoyl-CoA hydratase / 3-hydroxybutyryl-CoA epimerase: fadJ; 3-hydroxyacyl-CoA dehydrogenase / enoyl-CoA hydratase / 3-hydroxybutyryl-CoA epimerase / enoyl-CoA isomerase: fadB.
Step 15: (S)-Hydroxydecanoyl-CoA <=> 3-Oxodecanoyl-CoA. Reaction R04743. No gene is listed for this step.
Step 16: 3-Oxodecanoyl-CoA <=> Octanoyl-CoA + Acetyl-CoA. Octanoyl-CoA + Acetyl-CoA <=> CoA + 3-Oxodecanoyl-CoA (R03778, EC 2.3.1.16). Catalysed by acetyl-CoA acyltransferase: fadI, fadA.
Step 17: Octanoyl-CoA => trans-Oct-2-enoyl-CoA. Octanoyl-CoA + FAD <=> trans-Oct-2-enoyl-CoA + FADH2 (R03777, EC 1.3.99.-). Catalysed by acyl-CoA dehydrogenase: fadE.
Step 18: trans-Oct-2-enoyl-CoA <=> (S)-3-Hydroxyoctanoyl-CoA. (S)-3-Hydroxyoctanoyl-CoA <=> trans-Oct-2-enoyl-CoA + H2O (R04746, EC 4.2.1.17). Catalysed by 3-hydroxyacyl-CoA dehydrogenase / enoyl-CoA hydratase / 3-hydroxybutyryl-CoA epimerase: fadJ; 3-hydroxyacyl-CoA dehydrogenase / enoyl-CoA hydratase / 3-hydroxybutyryl-CoA epimerase / enoyl-CoA isomerase: fadB.
Step 19: (S)-3-Hydroxyoctanoyl-CoA <=> 3-Oxooctanoyl-CoA. (S)-3-Hydroxyoctanoyl-CoA + NAD+ <=> 3-Oxooctanoyl-CoA + NADH + H+ (R04745, EC 1.1.1.35). Catalysed by 3-hydroxyacyl-CoA dehydrogenase / enoyl-CoA hydratase / 3-hydroxybutyryl-CoA epimerase: fadJ; 3-hydroxyacyl-CoA dehydrogenase / enoyl-CoA hydratase / 3-hydroxybutyryl-CoA epimerase / enoyl-CoA isomerase: fadB.
Step 20: 3-Oxooctanoyl-CoA <=> Hexanoyl-CoA + Acetyl-CoA. Hexanoyl-CoA + Acetyl-CoA <=> CoA + 3-Oxooctanoyl-CoA (R04747, EC 2.3.1.16). Catalysed by acetyl-CoA acyltransferase: fadI, fadA.
Step 21: Hexanoyl-CoA => trans-Hex-2-enoyl-CoA. Hexanoyl-CoA + FAD <=> trans-Hex-2-enoyl-CoA + FADH2 (R04751, EC 1.3.99.-). Catalysed by acyl-CoA dehydrogenase: fadE.
Step 22: trans-Hex-2-enoyl-CoA <=> (S)-Hydroxyhexanoyl-CoA. (S)-Hydroxyhexanoyl-CoA <=> trans-Hex-2-enoyl-CoA + H2O (R04749, EC 4.2.1.17). Catalysed by 3-hydroxyacyl-CoA dehydrogenase / enoyl-CoA hydratase / 3-hydroxybutyryl-CoA epimerase: fadJ; 3-hydroxyacyl-CoA dehydrogenase / enoyl-CoA hydratase / 3-hydroxybutyryl-CoA epimerase / enoyl-CoA isomerase: fadB.
Step 23: (S)-Hydroxyhexanoyl-CoA <=> 3-Oxohexanoyl-CoA. (S)-Hydroxyhexanoyl-CoA + NAD+ <=> 3-Oxohexanoyl-CoA + NADH + H+ (R04748, EC 1.1.1.35). Catalysed by 3-hydroxyacyl-CoA dehydrogenase / enoyl-CoA hydratase / 3-hydroxybutyryl-CoA epimerase: fadJ; 3-hydroxyacyl-CoA dehydrogenase / enoyl-CoA hydratase / 3-hydroxybutyryl-CoA epimerase / enoyl-CoA isomerase: fadB.
Step 24: 3-Oxohexanoyl-CoA <=> Butanoyl-CoA + Acetyl-CoA. Acetyl-CoA + Butanoyl-CoA <=> CoA + 3-Oxohexanoyl-CoA (R01177, EC 2.3.1.16). Catalysed by acetyl-CoA acyltransferase: fadI, fadA.
Step 25: Butanoyl-CoA => Crotonoyl-CoA. Butanoyl-CoA + FAD <=> FADH2 + Crotonoyl-CoA (R01175, EC 1.3.99.-). Catalysed by acyl-CoA dehydrogenase: fadE.
Step 26: Crotonoyl-CoA <=> (S)-3-Hydroxybutanoyl-CoA. (S)-3-Hydroxybutanoyl-CoA <=> Crotonoyl-CoA + H2O (R03026, EC 4.2.1.17). Catalysed by 3-hydroxyacyl-CoA dehydrogenase / enoyl-CoA hydratase / 3-hydroxybutyryl-CoA epimerase: fadJ; 3-hydroxyacyl-CoA dehydrogenase / enoyl-CoA hydratase / 3-hydroxybutyryl-CoA epimerase / enoyl-CoA isomerase: fadB.
Step 27: (S)-3-Hydroxybutanoyl-CoA <=> Acetoacetyl-CoA. (S)-3-Hydroxybutanoyl-CoA + NAD+ <=> Acetoacetyl-CoA + NADH + H+ (R01975, EC 1.1.1.35). Catalysed by 3-hydroxyacyl-CoA dehydrogenase / enoyl-CoA hydratase / 3-hydroxybutyryl-CoA epimerase: fadJ; 3-hydroxyacyl-CoA dehydrogenase / enoyl-CoA hydratase / 3-hydroxybutyryl-CoA epimerase / enoyl-CoA isomerase: fadB.
Step 28: Acetoacetyl-CoA <=> Acetyl-CoA. 2 Acetyl-CoA <=> CoA + Acetoacetyl-CoA (R00238, EC 2.3.1.16). Catalysed by acetyl-CoA acyltransferase: fadI, fadA.

Further reactions:
Hexadecanoic acid <=> Palmitoyl-CoA. ATP + Hexadecanoic acid + CoA <=> AMP + Palmitoyl-CoA + Diphosphate (R01280, EC 6.2.1.3). Catalysed by long-chain-fatty-acid---CoA ligase: fadD (KFZ77_11230).
(S)-3-Hydroxybutanoyl-CoA <=> (R)-3-Hydroxybutanoyl-CoA (R03276, EC 5.1.2.3). Catalysed by 3-hydroxyacyl-CoA dehydrogenase / enoyl-CoA hydratase / 3-hydroxybutyryl-CoA epimerase: fadJ; 3-hydroxyacyl-CoA dehydrogenase / enoyl-CoA hydratase / 3-hydroxybutyryl-CoA epimerase / enoyl-CoA isomerase: fadB.
Acyl-carrier protein + Long-chain fatty acid <=> Long-chain acyl-[acyl-carrier protein]. ATP + Long-chain fatty acid + Acyl-carrier protein <=> AMP + Diphosphate + Long-chain acyl-[acyl-carrier protein] (R01406, EC 6.2.1.20). Catalysed by acyl-[acyl-carrier-protein]-phospholipid O-acyltransferase / long-chain-fatty-acid--[acyl-carrier-protein] ligase: aas (KFZ77_15845).
cis,cis-3,6-Dodecadienoyl-CoA <=> trans,cis-Lauro-2,6-dienoyl-CoA (R04756, EC 5.3.3.8). Catalysed by 3-hydroxyacyl-CoA dehydrogenase / enoyl-CoA hydratase / 3-hydroxybutyryl-CoA epimerase / enoyl-CoA isomerase: fadB.
Primary alcohol <=> Aldehyde. Primary alcohol + NAD+ <=> Aldehyde + NADH + H+ (R00623, EC 1.1.1.1). Catalysed by S-(hydroxymethyl)glutathione dehydrogenase / alcohol dehydrogenase: KFZ77_09875; acetaldehyde dehydrogenase / alcohol dehydrogenase: adhE (KFZ77_10835); alcohol dehydrogenase, propanol-preferring: adhP (KFZ77_15605); alcohol dehydrogenase: fucO (KFZ77_00450).

Modules complete in this genome:
beta-Oxidation, acyl-CoA synthesis (M00086)
beta-Oxidation (M00087)
